# Pentose phosphate pathway - Brevundimonas nasdae
KEGG pathway bnd00030
Organism: Brevundimonas nasdae (Prokaryotes > Bacteria > Alphaproteobacteria > Brevundimonas)
The steps and any description are KEGG's general ones. This genome's genes are matched to them by orthology.
Class: Metabolism > Carbohydrate metabolism

[Pentose phosphate pathway, non-oxidative phase, fructose-6P => ribose-5P (module M00007, complete in this genome)]
1. D-Fructose 6-phosphate + D-Glyceraldehyde 3-phosphate <=> D-Erythrose 4-phosphate + D-Xylulose 5-phosphate (R01067, EC 2.2.1.1). Catalysed by transketolase: tkt (KWG56_00290).
2. D-Erythrose 4-phosphate + D-Fructose 6-phosphate <=> Sedoheptulose 7-phosphate + D-Glyceraldehyde 3-phosphate. Sedoheptulose 7-phosphate + D-Glyceraldehyde 3-phosphate <=> D-Erythrose 4-phosphate + D-Fructose 6-phosphate (R08575, EC 2.2.1.2). Catalysed by transaldolase: KWG56_04295, fsa (KWG56_15315).
3. Sedoheptulose 7-phosphate + D-Glyceraldehyde 3-phosphate <=> D-Ribose 5-phosphate + D-Xylulose 5-phosphate (R01641, EC 2.2.1.1). Catalysed by transketolase: tkt.
4. D-Xylulose 5-phosphate <=> D-Ribulose 5-phosphate. D-Ribulose 5-phosphate <=> D-Xylulose 5-phosphate (R01529, EC 5.1.3.1). Catalysed by ribulose-phosphate 3-epimerase: rpe (KWG56_14435).
5. D-Ribulose 5-phosphate <=> D-Ribose 5-phosphate. D-Ribose 5-phosphate <=> D-Ribulose 5-phosphate (R01056, EC 5.3.1.6). Catalysed by ribose 5-phosphate isomerase A: rpiA (KWG56_04140).

[Entner-Doudoroff pathway, glucose-6P => glyceraldehyde-3P + pyruvate (module M00008, complete in this genome)]
1. beta-D-Glucose 6-phosphate => D-Glucono-1,5-lactone 6-phosphate. beta-D-Glucose 6-phosphate + NADP+ <=> D-Glucono-1,5-lactone 6-phosphate + NADPH + H+ (R02736, EC 1.1.1.363, 1.1.1.49). Catalysed by glucose-6-phosphate 1-dehydrogenase: zwf (KWG56_18125).
2. D-Glucono-1,5-lactone 6-phosphate => 6-Phospho-D-gluconate. D-Glucono-1,5-lactone 6-phosphate + H2O <=> 6-Phospho-D-gluconate (R02035, EC 3.1.1.31). Catalysed by 6-phosphogluconolactonase: pgl (KWG56_18120).
3. 6-Phospho-D-gluconate => 2-Dehydro-3-deoxy-6-phospho-D-gluconate. 6-Phospho-D-gluconate <=> 2-Dehydro-3-deoxy-6-phospho-D-gluconate + H2O (R02036, EC 4.2.1.12). Catalysed by phosphogluconate dehydratase: edd (KWG56_18115).
4. 2-Dehydro-3-deoxy-6-phospho-D-gluconate <=> D-Glyceraldehyde 3-phosphate + Pyruvate (R05605, EC 4.1.2.14). Catalysed by 2-dehydro-3-deoxyphosphogluconate aldolase / (4S)-4-hydroxy-2-oxoglutarate aldolase: KWG56_18075.

[Pentose phosphate pathway (Pentose phosphate cycle) (module M00004, partly present)]
1. beta-D-Glucose 6-phosphate => D-Glucono-1,5-lactone 6-phosphate. Reaction R02736 (zwf), as in step 1 of module M00008. Alternatively: beta-D-Glucose 6-phosphate + NAD+ <=> D-Glucono-1,5-lactone 6-phosphate + NADH + H+ (R10907, EC 1.1.1.363). Catalysed by glucose-6-phosphate 1-dehydrogenase: zwf.
2. D-Glucono-1,5-lactone 6-phosphate => 6-Phospho-D-gluconate. Reaction R02035 (pgl), as in step 2 of module M00008.
3. 6-Phospho-D-gluconate => D-Ribulose 5-phosphate. Reaction R01528 or R10221. No gene is listed for this step.
4. D-Ribulose 5-phosphate <=> D-Xylulose 5-phosphate. Reaction R01529 (rpe), as in step 4 of module M00007.
5. From the product of step 3: D-Ribulose 5-phosphate <=> D-Ribose 5-phosphate. Reaction R01056 (rpiA), as in step 5 of module M00007.
6. D-Ribose 5-phosphate + D-Xylulose 5-phosphate <=> Sedoheptulose 7-phosphate + D-Glyceraldehyde 3-phosphate. Reaction R01641 (tkt), as in step 3 of module M00007.
7. Sedoheptulose 7-phosphate + D-Glyceraldehyde 3-phosphate <=> D-Erythrose 4-phosphate + D-Fructose 6-phosphate. Reaction R08575 (KWG56_04295, fsa), as in step 2 of module M00007.
8. D-Erythrose 4-phosphate + D-Xylulose 5-phosphate <=> D-Fructose 6-phosphate + D-Glyceraldehyde 3-phosphate. Reaction R01067 (tkt), as in step 1 of module M00007.
9. D-Fructose 6-phosphate <=> alpha-D-Glucose 6-phosphate. alpha-D-Glucose 6-phosphate <=> D-Fructose 6-phosphate (R13199, EC 5.3.1.9). Catalysed by glucose-6-phosphate isomerase: pgi (KWG56_14290).
10. alpha-D-Glucose 6-phosphate <=> beta-D-Glucose 6-phosphate (R02739, EC 5.3.1.9). Catalysed by glucose-6-phosphate isomerase: pgi.

[Further reactions]
  D-Fructose 1,6-bisphosphate <=> D-Glyceraldehyde 3-phosphate. D-Fructose 1,6-bisphosphate <=> Glycerone phosphate + D-Glyceraldehyde 3-phosphate (R01068, EC 4.1.2.13). Catalysed by fructose-bisphosphate aldolase, class II: fba (KWG56_10320).
  D-Ribose 5-phosphate <=> 5-Phospho-alpha-D-ribose 1-diphosphate. ATP + D-Ribose 5-phosphate <=> AMP + 5-Phospho-alpha-D-ribose 1-diphosphate (R01049, EC 2.7.6.1). Catalysed by ribose-phosphate pyrophosphokinase: KWG56_09380.
  2-Dehydro-3-deoxy-D-gluconate => 2-Dehydro-3-deoxy-6-phospho-D-gluconate. ATP + 2-Dehydro-3-deoxy-D-gluconate <=> ADP + 2-Dehydro-3-deoxy-6-phospho-D-gluconate (R01541, EC 2.7.1.45). Catalysed by 2-dehydro-3-deoxygluconokinase: KWG56_01815, KWG56_16520.
  D-Fructose 1,6-bisphosphate => D-Fructose 6-phosphate. D-Fructose 1,6-bisphosphate + H2O <=> D-Fructose 6-phosphate + Orthophosphate (R00762, EC 3.1.3.11). Catalysed by fructose-1,6-bisphosphatase I: KWG56_09705.
  alpha-D-Glucose 6-phosphate <=> beta-D-Fructose 6-phosphate (R02740, EC 5.3.1.9). Catalysed by glucose-6-phosphate isomerase: pgi.
  D-Ribose <=> D-Ribose 5-phosphate. ATP + D-Ribose <=> ADP + D-Ribose 5-phosphate (R01051, EC 2.7.1.15). Catalysed by ribokinase: KWG56_17700.
  alpha-D-Ribose 1-phosphate <=> D-Ribose 5-phosphate (R01057, EC 5.4.2.2). Catalysed by phosphoglucomutase: pgm (KWG56_11605); phosphomannomutase / phosphoglucomutase: KWG56_17510.
  Deoxyribose <=> 2-Deoxy-D-ribose 5-phosphate. 2-Deoxy-D-ribose 5-phosphate + ADP <=> Deoxyribose + ATP (R02750, EC 2.7.1.15). Catalysed by ribokinase: KWG56_17700.
  D-Glucose => D-Glucono-1,5-lactone. D-Glucose + Ubiquinone <=> D-Glucono-1,5-lactone + Ubiquinol (R06620, EC 1.1.5.2). Catalysed by quinoprotein glucose dehydrogenase: KWG56_11680.

[Modules complete in this genome]
  PRPP biosynthesis, ribose-5P => PRPP (M00005)
  Pentose phosphate pathway, non-oxidative phase, fructose-6P => ribose-5P (M00007)
  Entner-Doudoroff pathway, glucose-6P => glyceraldehyde-3P + pyruvate (M00008)
